A KEGG organism pathway
Organism: Bacteroides sp. CACC 737 (Prokaryotes > Bacteria > Bacteroidota > Bacteroides)
Genes are placed on KEGG's reference pathway by orthology. The organism may not use every step.
Only part of this genome's gene assignments is listed here.

Reaction sequence 1 (genes listed for only part of it)
1. alpha-D-Glucose => alpha-D-Glucose 6-phosphate. ATP + alpha-D-Glucose <=> ADP + alpha-D-Glucose 6-phosphate (R01786, EC 2.7.1.2). Catalysed by glucokinase: H1A11_13425.
2. alpha-D-Glucose 6-phosphate <=> D-Fructose 6-phosphate. Reaction R13199.
3. D-Fructose 6-phosphate => D-Fructose 1,6-bisphosphate. ATP + D-Fructose 6-phosphate <=> ADP + D-Fructose 1,6-bisphosphate (R00756, EC 2.7.1.11). Catalysed by 6-phosphofructokinase 1: pfkA (H1A11_10880), pfkA (H1A11_11715).
4. D-Fructose 1,6-bisphosphate <=> Glycerone phosphate + D-Glyceraldehyde 3-phosphate (R01068, EC 4.1.2.13). Catalysed by fructose-bisphosphate aldolase, class II: H1A11_03205.
5. Glycerone phosphate <=> D-Glyceraldehyde 3-phosphate. Reaction R01015.
6. D-Glyceraldehyde 3-phosphate <=> 3-Phospho-D-glyceroyl phosphate. D-Glyceraldehyde 3-phosphate + Orthophosphate + NAD+ <=> 3-Phospho-D-glyceroyl phosphate + NADH + H+ (R01061, EC 1.2.1.12). Catalysed by glyceraldehyde 3-phosphate dehydrogenase (phosphorylating): gap (H1A11_01405).
7. 3-Phospho-D-glyceroyl phosphate <=> 3-Phospho-D-glycerate. Reaction R01512.
8. 3-Phospho-D-glycerate <=> 2-Phospho-D-glycerate. 2-Phospho-D-glycerate <=> 3-Phospho-D-glycerate (R01518, EC 5.4.2.11, 5.4.2.12). Catalysed by 2,3-bisphosphoglycerate-dependent phosphoglycerate mutase: gpmA (H1A11_08165), gpmA (H1A11_10895); 2,3-bisphosphoglycerate-independent phosphoglycerate mutase: H1A11_14345.
9. 2-Phospho-D-glycerate <=> Phosphoenolpyruvate. 2-Phospho-D-glycerate <=> Phosphoenolpyruvate + H2O (R00658, EC 4.2.1.11). Catalysed by enolase 1/2/3: eno (H1A11_03150).
10. Phosphoenolpyruvate => Pyruvate. ATP + Pyruvate <=> ADP + Phosphoenolpyruvate (R00200, EC 2.7.1.40). Catalysed by pyruvate kinase: pyk (H1A11_14920).

Reaction sequence 2 (genes listed for only part of it)
1. Oxaloacetate => Phosphoenolpyruvate. ATP + Oxaloacetate <=> ADP + Phosphoenolpyruvate + CO2 (R00341, EC 4.1.1.49). Catalysed by phosphoenolpyruvate carboxykinase (ATP): pckA (H1A11_14845).
2. Phosphoenolpyruvate <=> 2-Phospho-D-glycerate. Reaction R00658 (eno), as in step 9 of reaction sequence 1.
3. 2-Phospho-D-glycerate <=> 3-Phospho-D-glycerate. Reaction R01518 (gpmA, H1A11_14345), as in step 8 of reaction sequence 1.
4. 3-Phospho-D-glycerate <=> 3-Phospho-D-glyceroyl phosphate. Reaction R01512.
5. 3-Phospho-D-glyceroyl phosphate <=> D-Glyceraldehyde 3-phosphate. Reaction R01061 (gap), as in step 6 of reaction sequence 1.
6. D-Glyceraldehyde 3-phosphate <=> Glycerone phosphate. Reaction R01015.
7. Glycerone phosphate + D-Glyceraldehyde 3-phosphate <=> D-Fructose 1,6-bisphosphate. Reaction R01068 (H1A11_03205), as in step 4 of reaction sequence 1.
8. D-Fructose 1,6-bisphosphate => D-Fructose 6-phosphate. D-Fructose 1,6-bisphosphate + H2O <=> D-Fructose 6-phosphate + Orthophosphate (R00762, EC 3.1.3.11). Catalysed by fructose-1,6-bisphosphatase III: H1A11_04160.

Further reactions
- Pyruvate <=> Acetyl-CoA. 2 Reduced ferredoxin + Acetyl-CoA + CO2 + 2 H+ <=> 2 Oxidized ferredoxin + Pyruvate + CoA (R01196, EC 1.2.7.1). Catalysed by pyruvate-ferredoxin/flavodoxin oxidoreductase: nifJ (H1A11_01985).
- Enzyme N6-(dihydrolipoyl)lysine <=> Enzyme N6-(lipoyl)lysine. Enzyme N6-(dihydrolipoyl)lysine + NAD+ <=> Enzyme N6-(lipoyl)lysine + NADH + H+ (R07618, EC 1.8.1.4). Catalysed by dihydrolipoyl dehydrogenase: lpdA (H1A11_15660).
- alpha-D-Glucose <=> beta-D-Glucose (R01602, EC 5.1.3.3). Catalysed by aldose 1-epimerase: H1A11_12685.
- beta-D-Glucose => beta-D-Glucose 6-phosphate. ATP + beta-D-Glucose <=> ADP + beta-D-Glucose 6-phosphate (R01600, EC 2.7.1.2). Catalysed by glucokinase: H1A11_13425.
- Acetate => Acetyl-CoA. ATP + Acetate + CoA <=> AMP + Diphosphate + Acetyl-CoA (R00235, EC 6.2.1.1). Catalysed by acetyl-CoA synthetase: H1A11_13525.

Name of this pathway: Glycolysis / Gluconeogenesis - Bacteroides sp. CACC 737
KEGG pathway bace00010
Class: Metabolism > Carbohydrate metabolism

Glycolysis is the process of converting glucose into pyruvate and generating small amounts of ATP (energy) and NADH (reducing power). It is a central pathway that produces important precursor metabolites: six-carbon compounds of glucose-6P and fructose-6P and three-carbon compounds of glycerone-P, glyceraldehyde-3P, glycerate-3P, phosphoenolpyruvate, and pyruvate. Acetyl-CoA, another important precursor metabolite, is produced by oxidative decarboxylation of pyruvate. When the enzyme genes of this pathway are examined in completely sequenced genomes, the reaction steps of three-carbon compounds from glycerone-P to pyruvate form a conserved core module, which is found in almost all organisms and which sometimes contains operon structures in bacterial genomes. Gluconeogenesis is a synthesis pathway of glucose from noncarbohydrate precursors. It is essentially a reversal of glycolysis with minor variations of alternative paths.

Modules complete in this genome
- Glycolysis, core module involving three-carbon compounds (M00002)
- Gluconeogenesis, oxaloacetate => fructose-6P (M00003)
- Glycolysis (Embden-Meyerhof pathway), glucose => pyruvate (M00001)
- Pyruvate oxidation, pyruvate => acetyl-CoA (M00307)
